A KEGG organism pathway
Organism: Anneissia japonica (feather star) (Eukaryotes > Animals > other Deuterostomes > Echinoderms)
Projected from a reference pathway through KEGG orthologs, so not all of it need apply to this organism.

Reaction sequence 1:
1) 3-Phospho-D-glycerate <=> 3-Phosphonooxypyruvate. 3-Phospho-D-glycerate + NAD+ <=> 3-Phosphonooxypyruvate + NADH + H+ (R01513, EC 1.1.1.95). Catalysed by D-3-phosphoglycerate dehydrogenase / 2-oxoglutarate reductase: 117108365.
2) 3-Phosphonooxypyruvate <=> O-Phospho-L-serine. O-Phospho-L-serine + 2-Oxoglutarate <=> 3-Phosphonooxypyruvate + L-Glutamate (R04173, EC 2.6.1.52). Catalysed by phosphoserine aminotransferase: 117122642.
3) O-Phospho-L-serine => L-Serine. O-Phospho-L-serine + H2O <=> L-Serine + Orthophosphate (R00582, EC 3.1.3.3). Catalysed by phosphoserine phosphatase: 117102493.

Reaction sequence 2:
1) Choline => Betaine aldehyde. Choline + Acceptor <=> Betaine aldehyde + Reduced acceptor (R01025, EC 1.1.99.1). Catalysed by choline dehydrogenase: 117117348.
2) Betaine aldehyde => Betaine. Betaine aldehyde + NAD+ + H2O <=> Betaine + NADH + 2 H+ (R02565, EC 1.2.1.8). Catalysed by aldehyde dehydrogenase family 7 member A1: 117115302. Alternatively: Betaine aldehyde + NADP+ + H2O <=> Betaine + NADPH + 2 H+ (R02566, EC 1.2.1.8). Catalysed by aldehyde dehydrogenase family 7 member A1: 117115302.

Reaction sequence 3:
1) Glycine + Lipoylprotein <=> [Protein]-S8-aminomethyldihydrolipoyllysine + CO2 (R03425, EC 1.4.4.2). Catalysed by glycine cleavage system P protein (glycine dehydrogenase): 117125055.
2) [Protein]-S8-aminomethyldihydrolipoyllysine + Tetrahydrofolate <=> Dihydrolipoylprotein + 5,10-Methylenetetrahydrofolate + Ammonia (R04125, EC 2.1.2.10). Catalysed by glycine cleavage system T protein (aminomethyltransferase): 117122103.
3) Dihydrolipoylprotein => Lipoylprotein. Dihydrolipoylprotein + NAD+ <=> Lipoylprotein + NADH + H+ (R03815, EC 1.8.1.4). Catalysed by dihydrolipoyl dehydrogenase: 117108581.
4) From the substrate of step 2: Glycine + Tetrahydrofolate => Ammonia + 5,10-Methylenetetrahydrofolate. Glycine + Tetrahydrofolate + NAD+ <=> 5,10-Methylenetetrahydrofolate + Ammonia + CO2 + NADH + H+ (R01221, EC 1.4.1.27). Catalysed by glycine cleavage system P protein (glycine dehydrogenase): 117125055; dihydrolipoyl dehydrogenase: 117108581; glycine cleavage system T protein (aminomethyltransferase): 117122103; glycine cleavage system H protein: 117114510.

Reaction sequence 4:
1) Betaine => N,N-Dimethylglycine. Betaine + L-Homocysteine <=> N,N-Dimethylglycine + L-Methionine (R02821, EC 2.1.1.5). Catalysed by betaine-homocysteine S-methyltransferase: 117116060, 117103427.
2) N,N-Dimethylglycine => Sarcosine. N,N-Dimethylglycine + Tetrahydrofolate + Electron-transferring flavoprotein <=> Sarcosine + 5,10-Methylenetetrahydrofolate + Reduced electron-transferring flavoprotein (R01565, EC 1.5.8.4). Catalysed by dimethylglycine dehydrogenase: 117119805.
3) Sarcosine => Glycine. Sarcosine + Tetrahydrofolate + Electron-transferring flavoprotein <=> Glycine + 5,10-Methylenetetrahydrofolate + Reduced electron-transferring flavoprotein (R00611, EC 1.5.8.3). Catalysed by sarcosine dehydrogenase: 117102826.

Reaction sequence 5:
1) L-Serine + L-Homocysteine => L-Cystathionine. L-Serine + L-Homocysteine <=> L-Cystathionine + H2O (R01290, EC 4.2.1.22). Catalysed by cystathionine beta-synthase: 117117197, 117124050.
2) L-Cystathionine <=> L-Cysteine. L-Cystathionine + H2O <=> L-Cysteine + Ammonia + 2-Oxobutanoate (R01001, EC 4.4.1.1). Catalysed by cystathionine gamma-lyase: 117100182.

Reaction sequence 6:
1) L-Arginine => Guanidinoacetate. L-Arginine + Glycine <=> L-Ornithine + Guanidinoacetate (R00565, EC 2.1.4.1). Catalysed by glycine amidinotransferase: 117114725, 117119544, 117101367, 117121871, 117124427.
2) Guanidinoacetate => Creatine. S-Adenosyl-L-methionine + Guanidinoacetate <=> S-Adenosyl-L-homocysteine + Creatine (R01883, EC 2.1.1.2). Catalysed by guanidinoacetate N-methyltransferase: 117101973.
3) Creatine => Phosphocreatine. ATP + Creatine <=> ADP + Phosphocreatine (R01881, EC 2.7.3.2). Catalysed by creatine kinase: 117107353, 117111046.
4) Phosphocreatine => Creatinine. Phosphocreatine <=> Creatinine + Orthophosphate (R07420). Non-enzymatic.

Reaction sequence 7 (genes listed for only part of it):
1) Betaine => N,N-Dimethylglycine. Reaction R13016. No gene is listed for this step.
2) N,N-Dimethylglycine => Sarcosine. Reaction R01565 (117119805), as in step 2 of reaction sequence 4.
3) Sarcosine => Glycine. Sarcosine + H2O + Oxygen <=> Glycine + Formaldehyde + Hydrogen peroxide (R00610, EC 1.5.3.1). Catalysed by sarcosine oxidase / L-pipecolate oxidase: 117100555, 117124769.
4) Glycine <=> L-Serine. 5,10-Methylenetetrahydrofolate + Glycine + H2O <=> Tetrahydrofolate + L-Serine (R00945, EC 2.1.2.1). Catalysed by glycine hydroxymethyltransferase: 117104048, 117122803.
5) L-Serine => Pyruvate. L-Serine <=> Pyruvate + Ammonia (R00220, EC 4.3.1.17, 4.3.1.19). Catalysed by threonine dehydratase: 117109917; L-serine/L-threonine ammonia-lyase: 117118434.

Further reactions:
  Glycine => Glyoxylate. Glycine + H2O + Oxygen <=> Glyoxylate + Ammonia + Hydrogen peroxide (R00366, EC 1.4.3.3). Catalysed by D-amino-acid oxidase: 117124774, 117110399.
  Glycine <=> Sarcosine. S-Adenosyl-L-methionine + Glycine <=> S-Adenosyl-L-homocysteine + Sarcosine (R00367, EC 2.1.1.20). Catalysed by glycine N-methyltransferase: 117111684.
  Glycine <=> L-2-Amino-3-oxobutanoic acid. Acetyl-CoA + Glycine <=> CoA + L-2-Amino-3-oxobutanoic acid (R00371, EC 2.3.1.29). Catalysed by glycine C-acetyltransferase: 117108464.
  Aminoacetone => Methylglyoxal. Aminoacetone + H2O + Oxygen <=> Methylglyoxal + Ammonia + Hydrogen peroxide (R02529, EC 1.4.3.4). Catalysed by monoamine oxidase: 117114116, 117116816, 117116835, 117100214, 117119755, 117119766, 117103247.
  Glycine <=> Glyoxylate. Glycine + 2-Oxoglutarate <=> Glyoxylate + L-Glutamate (R00372, EC 2.6.1.44). Catalysed by alanine-glyoxylate transaminase / (R)-3-amino-2-methylpropionate-pyruvate transaminase: 117123045; alanine-glyoxylate transaminase / serine-glyoxylate transaminase / serine-pyruvate transaminase: 117100649.
  Glycine => 5-Aminolevulinate. Succinyl-CoA + Glycine <=> 5-Aminolevulinate + CoA + CO2 (R00830, EC 2.3.1.37). Catalysed by 5-aminolevulinate synthase: 117110854.
  L-Threonine => 2-Oxobutanoate. L-Threonine <=> 2-Oxobutanoate + Ammonia (R00996, EC 4.3.1.19). Catalysed by threonine dehydratase: 117109917; L-serine/L-threonine ammonia-lyase: 117118434.
  L-Threonine => L-2-Amino-3-oxobutanoic acid. L-Threonine + NAD+ <=> L-2-Amino-3-oxobutanoic acid + NADH + H+ (R01465, EC 1.1.1.103). Catalysed by threonine 3-dehydrogenase: 117123199.
  L-Serine <=> Hydroxypyruvate. L-Serine + Pyruvate <=> Hydroxypyruvate + L-Alanine (R00585, EC 2.6.1.51). Catalysed by alanine-glyoxylate transaminase / serine-glyoxylate transaminase / serine-pyruvate transaminase: 117100649.
  L-Serine <=> Glycine. L-Serine + Glyoxylate <=> Hydroxypyruvate + Glycine (R00588, EC 2.6.1.45). Catalysed by alanine-glyoxylate transaminase / serine-glyoxylate transaminase / serine-pyruvate transaminase: 117100649.
  L-Serine <=> D-Serine (R00589, EC 5.1.1.18). Catalysed by serine racemase: 117115416, 117100815.
  D-Serine <=> Pyruvate. D-Serine <=> Pyruvate + Ammonia (R00221, EC 4.3.1.18). Catalysed by D-serine ammonia-lyase: 117104943.
  L-Serine => L-Cysteine. L-Serine + Hydrogen sulfide <=> L-Cysteine + H2O (R00891, EC 4.2.1.22). Catalysed by cystathionine beta-synthase: 117117197, 117124050.
  D-Glycerate <=> Hydroxypyruvate. D-Glycerate + NAD+ <=> Hydroxypyruvate + NADH + H+ (R01388, EC 1.1.1.81). Catalysed by glyoxylate/hydroxypyruvate reductase: 117125220, 117110609.
  D-Glycerate <=> Hydroxypyruvate. D-Glycerate + NADP+ <=> Hydroxypyruvate + NADPH + H+ (R01392, EC 1.1.1.79, 1.1.1.81). Catalysed by glyoxylate/hydroxypyruvate reductase: 117125220, 117110609.
  D-Glycerate => 2-Phospho-D-glycerate. D-Glycerate + ATP <=> 2-Phospho-D-glycerate + ADP (R08572, EC 2.7.1.165). Catalysed by glycerate 2-kinase: 117115032.
  2-Phospho-D-glycerate <=> 3-Phospho-D-glycerate (R01518, EC 5.4.2.12). Catalysed by 2,3-bisphosphoglycerate-independent phosphoglycerate mutase: 117121340.

The pathway described above: Glycine, serine and threonine metabolism - Anneissia japonica (feather star)
KEGG pathway ajc00260
Class: Metabolism > Amino acid metabolism

Modules complete in this genome:
  Serine biosynthesis, glycerate-3P => serine (M00020)
  Cysteine biosynthesis, homocysteine + serine => cysteine (M00338)
  Creatine pathway (M00047)
  Betaine biosynthesis, choline => betaine (M00555)
  Glycine cleavage system (M00621)
  Betaine metabolism, animals, betaine => glycine (M00974)
